Organism: Oryza sativa Japonica Group

Ligands in cell-cell communication lists:
1. Os06g0545400: listed by PlantPhoneDB; from orthologs
2. Os06g0611500: listed by PlantPhoneDB; from orthologs
3. Os09g0494200: listed by PlantPhoneDB; from orthologs
4. Q0DBP3: listed by PlantPhoneDB; from orthologs
5. Q0DBP5: listed by PlantPhoneDB; from orthologs
6. Q0E330: listed by PlantPhoneDB; from orthologs
7. Q5QLZ2: listed by PlantPhoneDB; from orthologs
8. Q6H7M2: listed by PlantPhoneDB; from orthologs

Receptor: GLU1
Protein name: Endoglucanase 9